MapMan bin: RNA processing > pre-mRNA splicing > U2-type-intron-specific major spliceosome > U2 small nuclear ribonucleoprotein particle (snRNP) > splicing factor 3B complex > component SF3B5
Species: Tripterygium wilfordii
Database: MapMan bin assignment (PLAZA 5.0)
Identifier: 16.2.1.2.4.5
Parent bin: RNA processing > pre-mRNA splicing > U2-type-intron-specific major spliceosome > U2 small nuclear ribonucleoprotein particle (snRNP) > splicing factor 3B complex

Genes assigned to this bin (1):
- TWI53G1374
